Organism: Nonomuraea phyllanthi. Proteins placed by automatic annotation (unreviewed entries).

Sub-pathway: 2-dehydro-3-deoxy-D-gluconate from pectin
Step 1 of 5: pectinesterase (EC 3.1.1.11). Genes: FH608_017715 (A0A5C4WIB4)
  [(1->4)-alpha-D-galacturonosyl methyl ester](n) + n H2O = [(1->4)-alpha-D-galacturonosyl](n) + n methanol + n H(+) [RHEA:22380]

Pathway: pectin degradation (glycan metabolism) in Nonomuraea phyllanthi.
